A KEGG organism pathway
Organism: Alterisphingorhabdus coralli (Prokaryotes > Bacteria > Alphaproteobacteria > Alterisphingorhabdus)
Derived from the reference map by orthology, which does not show that the pathway is active here.
Only part of this genome's gene assignments is listed here.

Genes
* ffs (RB602_06175): signal recognition particle 4.5S RNA [K01983]
* secA (RB602_09630): preprotein translocase subunit SecA [K03070; EC 7.4.2.8]
* secB (RB602_14640): preprotein translocase subunit SecB [K03071]
* secE (RB602_04155): preprotein translocase subunit SecE [K03073]
* secF (RB602_10495): preprotein translocase subunit SecF [K03074]
* secG (RB602_08745): preprotein translocase subunit SecG [K03075]
* secY (RB602_10870): preprotein translocase subunit SecY [K03076]
* lepB (RB602_04580): signal peptidase I [K03100; EC 3.4.21.89]
* lepB (RB602_08970): signal peptidase I [K03100; EC 3.4.21.89]
* lspA (RB602_02490): signal peptidase II [K03101; EC 3.4.23.36]
* ffh (RB602_07450): signal recognition particle subunit SRP54 [K03106; EC 3.6.5.4]
* ftsY (RB602_07430): fused signal recognition particle receptor [K03110]
* tatB (RB602_12200): sec-independent protein translocase protein TatB [K03117]
* tatC (RB602_12195): sec-independent protein translocase protein TatC [K03118]
* yajC (RB602_10505): preprotein translocase subunit YajC [K03210]
* yidC (RB602_14610): YidC/Oxa1 family membrane protein insertase [K03217]

The pathway described above: Protein export - Alterisphingorhabdus coralli
KEGG pathway acoa03060
Class: Genetic Information Processing > Folding, sorting and degradation
